Organism: Cardamine hirsuta
Source: MapMan bin assignment (PLAZA 5.0)

Genes assigned to this bin (42):
CARHR007360, CARHR007680, CARHR014810, CARHR021110, CARHR024940, CARHR050460, CARHR062860, CARHR065480, CARHR067770, CARHR069910, CARHR069920, CARHR076820, CARHR081660, CARHR084280, CARHR096290, CARHR101140, CARHR103580, CARHR104010, CARHR115130, CARHR121610, CARHR122100, CARHR122110, CARHR133880, CARHR134500, CARHR145240,
CARHR148100, CARHR165470, CARHR174330, CARHR194410, CARHR196730, CARHR198240, CARHR200310, CARHR210530, CARHR211080, CARHR212380, CARHR217710, CARHR218660, CARHR224380, CARHR243940, CARHR270100, CARHR286640, CARHR293520

MapMan bin: Protein modification > phosphorylation > TKL protein kinase superfamily > RLCK-VII receptor-like protein kinase families > receptor-like protein kinase (RLCK-VIIa)
Identifier: 18.4.1.37.1
Parent bin: Protein modification > phosphorylation > TKL protein kinase superfamily > RLCK-VII receptor-like protein kinase families
